Mycolic acid biosynthesis - Chryseobacterium oranimense
KEGG pathway cora00074
Organism: Chryseobacterium oranimense (Prokaryotes > Bacteria > Bacteroidota > Chryseobacterium)
The steps and any description are KEGG's general ones. This genome's genes are matched to them by orthology.
Class: Metabolism > Lipid metabolism

[Reactions]
* Malonyl-CoA + Acyl-carrier protein => Malonyl-[acyl-carrier protein]. Malonyl-CoA + Acyl-carrier protein <=> CoA + Malonyl-[acyl-carrier protein] (R01626, EC 2.3.1.39). Catalysed by [acyl-carrier-protein] S-malonyltransferase: fabD (N0B40_13880).

[Other genes on the map]
* N0B40_02350: phosphopantetheine-binding protein [K02078]
* N0B40_14075: acyl carrier protein [K02078]
* N0B40_14120: phosphopantetheine-binding protein [K02078]
* N0B40_17455: phosphopantetheine-binding protein [K02078]
* N0B40_17520: phosphopantetheine-binding protein [K02078]
* N0B40_18455: acyl carrier protein [K02078]
* N0B40_07145: acyl-ACP desaturase [K03921; EC 1.14.19.2, 1.14.19.11, 1.14.19.26]
